Organism: Cannabis sativa Purple Kush
Source: Csativa_pkCyc enzyme list, placed on PMN pathways by enzyme name (computationally predicted pathway/genome database)

Reactions in order:
1. NAD(P)H + 2-oxoglutarate + ammonium + H+ <=> NAD(P)+ + H2O + L-glutamate (EC 1.4.1.3)
   enzyme: glutamate dehydrogenase, encoded by PK07489.1, PK00197.1, PK00171.1, PK21519.1

Genes (4): PK07489.1, PK00197.1, PK00171.1, PK21519.1

This is the pathway L-glutamate biosynthesis II

Identifier: GLUTAMATE-SYN2-PWY
Pathway class: L-glutamate Biosynthesis
Evidence in the reference record: computational

Summary (from the reference record of this pathway):
Summary from MetaCyc: Glutamate is biosynthesized in the mitochondrion from the tricarboxylic acid (TCA) cycle intermediate α-ketoglutarate. As shown in this pathway, glutamate dehydrogenase NAD(P)+ produces glutamate by reductive amination of α-ketoglutarate with ammonia. Glutamate is a precursor of proline, ornithine, arginine and glutamine. Other reactions of glutamate biosynthesis are also found. In bacteria, glutamate dehydrogenase and glutamate synthase are both involved in ammonia assimilation. Glutamate synthase (NADPH) (see pathway glutamate biosynthesis I) is widespread in bacteria and is utilized at low concentrations of ammonia. Glutamate dehydrogenase (NADP+) (see pathway glutamate biosynthesis III) does not appear to operate when ammonia is scarce. In fungi and plants, glutamate synthase (NADH) is also involved in ammonia assimilation (see pathway glutamate biosynthesis IV). Plants and cyanobacteria [PMID 10898944] can use a ferredoxin-dependent glutamate synthase (see pathway glutamate biosynthesis V).
